A KEGG organism pathway
Organism: Equus przewalskii (Przewalski's horse) (Eukaryotes > Animals > Mammals > Perissodactyla)
Genes are placed on KEGG's reference pathway by orthology. The organism may not use every step.

[Reaction sequence 1]
(1) Ammonia => Carbamoyl phosphate. 2 ATP + Ammonia + CO2 + H2O <=> 2 ADP + Orthophosphate + Carbamoyl phosphate (R00149, EC 6.3.4.16). Catalysed by carbamoyl-phosphate synthase (ammonia): CPS1 (103554808).
(2) Carbamoyl phosphate + L-Ornithine => L-Citrulline. Carbamoyl phosphate + L-Ornithine <=> Orthophosphate + L-Citrulline (R01398, EC 2.1.3.3). Catalysed by ornithine carbamoyltransferase: OTC (103562715).
(3) L-Citrulline + L-Aspartate => N-(L-Arginino)succinate. ATP + L-Citrulline + L-Aspartate <=> AMP + Diphosphate + N-(L-Arginino)succinate (R01954, EC 6.3.4.5). Catalysed by argininosuccinate synthase: ASS1 (103565297).
(4) N-(L-Arginino)succinate => L-Arginine + Fumarate. N-(L-Arginino)succinate <=> Fumarate + L-Arginine (R01086, EC 4.3.2.1). Catalysed by argininosuccinate lyase: ASL (103558033).
(5) L-Arginine => L-Ornithine + Urea. L-Arginine + H2O <=> L-Ornithine + Urea (R00551, EC 3.5.3.1). Catalysed by arginase: ARG1 (103541375), ARG2 (103542235).

[Further reactions]
* L-Glutamate => N-Acetyl-L-glutamate. Acetyl-CoA + L-Glutamate <=> CoA + N-Acetyl-L-glutamate (R00259, EC 2.3.1.1). Catalysed by N-acetylglutamate synthase: NAGS (103551222).
* Ammonia => L-Glutamine. ATP + L-Glutamate + Ammonia <=> ADP + Orthophosphate + L-Glutamine (R00253, EC 6.3.1.2). Catalysed by glutamine synthetase: GLUL (103551859).
* N-Acetylornithine => L-Ornithine. N-Acetylornithine + H2O <=> Acetate + L-Ornithine (R00669, EC 3.5.1.14). Catalysed by aminoacylase: ACY1 (103546483).
* L-Glutamate <=> Ammonia. L-Glutamate + NAD+ + H2O <=> 2-Oxoglutarate + Ammonia + NADH + H+ (R00243, EC 1.4.1.3). Catalysed by glutamate dehydrogenase (NAD(P)+): GLUD1 (103550410), 103560057.
* L-Glutamate <=> Ammonia. L-Glutamate + NADP+ + H2O <=> 2-Oxoglutarate + Ammonia + NADPH + H+ (R00248, EC 1.4.1.3). Catalysed by glutamate dehydrogenase (NAD(P)+): GLUD1, 103560057.
* L-Arginine <=> L-Citrulline. 2 L-Arginine + 4 Oxygen + 3 NADPH + 3 H+ <=> 2 Nitric oxide + 2 L-Citrulline + 3 NADP+ + 4 H2O (R00557, EC 1.14.13.39). Catalysed by nitric-oxide synthase, brain: NOS1 (103547950); nitric-oxide synthase, inducible: 103567002; nitric-oxide synthase, endothelial: NOS3 (103540937).
* L-Glutamine => Ammonia. L-Glutamine + H2O <=> L-Glutamate + Ammonia (R00256, EC 3.5.1.2). Catalysed by glutaminase: GLS (103548656), GLS2 (103557542).
* 2-Oxoglutarate => L-Glutamate. L-Alanine + 2-Oxoglutarate <=> Pyruvate + L-Glutamate (R00258, EC 2.6.1.2). Catalysed by alanine transaminase: GPT (103554912), GPT2 (103542725).
* 2-Oxoglutarate => L-Glutamate. L-Aspartate + 2-Oxoglutarate <=> Oxaloacetate + L-Glutamate (R00355, EC 2.6.1.1). Catalysed by aspartate aminotransferase, cytoplasmic: GOT1 (103557881), GOT1L1 (103567292); aspartate aminotransferase, mitochondrial: GOT2 (103548356).

[Compounds on the reference map, across all species]
CO2; Ammonia; L-Glutamate; 2-Oxoglutarate; L-Aspartate; L-Arginine; L-Glutamine; L-Ornithine; Urea; Fumarate; Carbamoyl phosphate; L-Citrulline; N-Acetylornithine; N-Acetyl-L-glutamate; Urea-1-carboxylate; N-Acetyl-L-glutamate 5-semialdehyde; N-(L-Arginino)succinate; N-Acetyl-L-glutamate 5-phosphate; N-Acetyl-L-citrulline; LysW-L-glutamate; LysW-L-glutamyl 5-phosphate; LysW-L-glutamate 5-semialdehyde; LysW-L-ornithine

This pathway is Arginine biosynthesis - Equus przewalskii (Przewalski's horse).
KEGG pathway epz00220
Class: Metabolism > Amino acid metabolism

[Modules complete in this genome]
* Urea cycle (M00029)
* Arginine biosynthesis, ornithine => arginine (M00844)

[Related pathways]
* Citrate cycle (TCA cycle); Pyrimidine metabolism; Alanine, aspartate and glutamate metabolism; Arginine and proline metabolism; D-Amino acid metabolism; Nitrogen metabolism
